Purine nucleoside salvage in Amycolatopsis decaplanina DSM 44594

Class: Purine metabolism. Proteins placed by automatic annotation (unreviewed entries).

Member: purine-nucleoside phosphorylase (EC 2.4.2.1). Genes: H074_20587 (M2X947)
  a purine 2'-deoxy-D-ribonucleoside + phosphate = a purine nucleobase + 2-deoxy-alpha-D-ribose 1-phosphate [RHEA:36431]
